# Cell cycle - Caulobacter - Mesorhizobium sp. WSM1497
KEGG pathway mesw04112
Organism: Mesorhizobium sp. WSM1497 (Prokaryotes > Bacteria > Alphaproteobacteria > Mesorhizobium)
Projected from a reference pathway through KEGG orthologs, so not all of it need apply to this organism.
Class: Cellular Processes > Cell growth and death

Cell cycle progression of Caulobacter crescentus is implemented by an elaborate transcriptional regulatory network. During the life cycle, Caulobacter divides asymmetrically producing two distinct cell types with specialized development programs. The sessile stalked cell immediately initiates a new round of division cycle, whereas the motile swarmer cell remains in the G1 phase for a defined interval before differentiating into the stalked cell and entering into the S phase. The division process is centered around three master regulator proteins, DnaA, GcrA, and CtrA. DnaA and GcrA together drive the synthesis of proteins needed to complete DNA replication. CtrA controls the transcription of a diverse group of genes, which are required for essential morphological, metabolic, and cell cycle events.

[Interactions and regulation (reference wiring, genes placed by orthology)]
* A9K65_000005 [dnaA] induces expression of A9K65_032125 [gcrA], A9K65_032220 [podJ] and A9K65_026175 [dnaB].
* A9K65_032220 [podJ] binds A9K65_020710 [pleC]/A9K65_026800 [pleC].
* A9K65_020710 [pleC]/A9K65_026800 [pleC] activates A9K65_023095 [pleD] by phosphorylation.
* A9K65_020710 [pleC]/A9K65_026800 [pleC] inhibits A9K65_023100 [divK] by dephosphorylation.
* A9K65_020710 [pleC]/A9K65_026800 [pleC] binds A9K65_026955 [divJ].
* A9K65_023100 [divK] inhibits A9K65_022720 [cckA].
* A9K65_022720 [cckA] activates A9K65_010915 [chpT] by phosphorylation.
* A9K65_010915 [chpT] activates A9K65_010905 [ctrA] by phosphorylation.
* A9K65_010915 [chpT] inhibits A9K65_009780 [cpdR] by phosphorylation.
* A9K65_010905 [ctrA] induces expression of A9K65_023100 [divK], A9K65_017095 [ftsQ], A9K65_017105 [ftsZ]/A9K65_028380 [ftsZ], A9K65_017100 [ftsA], A9K65_017070 [ftsW], A9K65_017075 [murG], A9K65_027500 [ccrM], A9K65_007220 [flp] group (A9K65_007220 [flp], A9K65_008170 [flp], A9K65_012865 [flp], A9K65_032340 [flp]), A9K65_023095 [pleD] and A9K65_006590 [rcdA].
* A9K65_010905 [ctrA] represses expression of A9K65_032220 [podJ].
* A9K65_026955 [divJ] activates A9K65_023100 [divK] and A9K65_023095 [pleD] by phosphorylation.
* A9K65_032125 [gcrA] induces expression of A9K65_010905 [ctrA], A9K65_032220 [podJ] and A9K65_020710 [pleC]/A9K65_026800 [pleC].
* A9K65_032125 [gcrA] represses expression of A9K65_026175 [dnaB].
* A9K65_024415 [lon] inhibits A9K65_027500 [ccrM].
* The complex of A9K65_022610 [clpP]/A9K65_024425 [clpP] + A9K65_024420 [clpX] inhibits A9K65_010905 [ctrA].
* The complex of A9K65_022610 [clpP]/A9K65_024425 [clpP] + A9K65_024420 [clpX] inhibits A9K65_009780 [cpdR].

[Genes]
* A9K65_024415: endopeptidase La [K01338; EC 3.4.21.53]
* A9K65_022610: ATP-dependent Clp protease proteolytic subunit [K01358; EC 3.4.21.92]
* A9K65_024425: ATP-dependent Clp protease proteolytic subunit [K01358; EC 3.4.21.92]
* A9K65_000005: chromosomal replication initiation protein DnaA [K02313]
* A9K65_026175: DEAD/DEAH box helicase [K02314; EC 5.6.2.3]
* A9K65_023095: PleD family two-component system response regulator [K02488; EC 2.7.7.65]
* A9K65_017075: undecaprenyldiphospho-muramoylpentapeptide beta-N-acetylglucosaminyltransferase [K02563; EC 2.4.1.227]
* A9K65_007220: Flp family type IVb pilin [K02651]
* A9K65_008170: Flp family type IVb pilin [K02651]
* A9K65_012865: Flp family type IVb pilin [K02651]
* A9K65_032340: Flp family type IVb pilin [K02651]
* A9K65_017105: cell division protein FtsZ [K03531]
* A9K65_028380: cell division protein FtsZ [K03531]
* A9K65_024420: ATP-dependent Clp protease ATP-binding subunit ClpX [K03544]
* A9K65_017070: cell division protein FtsW [K03588; EC 2.4.99.28]
* A9K65_017095: cell division protein FtsQ [K03589]
* A9K65_017100: cell division protein FtsA [K03590]
* A9K65_020710: two-component sensor histidine kinase [K07716; EC 2.7.13.3]
* A9K65_026800: PAS domain-containing sensor histidine kinase [K07716; EC 2.7.13.3]
* A9K65_026955: PAS domain-containing sensor histidine kinase [K11357; EC 2.7.13.3]
* A9K65_023100: response regulator [K11443]
* A9K65_022175: RIP metalloprotease RseP [K11749; EC 3.4.24.-]
* A9K65_027500: DNA modification methylase [K13581; EC 2.1.1.72]
* A9K65_032220: localization factor PodJL [K13582]
* A9K65_032125: GcrA cell cycle regulator [K13583]
* A9K65_010905: DNA-binding response regulator [K13584]
* A9K65_022720: hybrid sensor histidine kinase/response regulator [K13587; EC 2.7.13.3]
* A9K65_010915: histidine phosphotransferase [K13588]
* A9K65_009780: response regulator [K13589]
* A9K65_006590: regulator of CtrA degradation [K13592]
